335286.3 (emmamglass/ProbioticsAndWomensHealth): Riboflavin metabolism
Organism: Brucella oryzae
10 reactions and 10 genes.
The model file names no subsystems; reactions are grouped by the subsystem or pathway that their identifiers have in BiGG, VMH, KEGG or MetaCyc, so a group may be only a fragment of its pathway.
Identifiers like arn:CGK93_10245 are KEGG genes, often of other species, which seem to stand in for this genome's matching genes.

reaction | equation | compartment | EC | gene rule | PMID
GTP 7,8-8,9-dihydrolase (diphosphate-forming) | 3 H2O + GTP → PPi + Formate + 3 H+ + 2,5-Diamino-6-(5'-phosphoribosylamino)-4-pyrimidineone | cytosol | 3.5.4.25 | arn:CGK93_10245 or oan:Oant_0540 | -
2,5-Diamino-6-(5-Phospho-D-Ribitylamino)Pyrimidin-4(3H)-One:Nad+ 1'-Oxidoreductase | 2,5-Diamino-6-(5'-phosphoribosylamino)-4-pyrimidineone + NADH + H+ ⇌ 2,5-diamino-6-ribitylamino-4(3H)-pyrimidinone 5'-phosphate + NAD | cytosol | 1.1.1.302 | hje:HacjB3_09430 | -
2,5-Diamino-6-(5-Phospho-D-Ribitylamino)Pyrimidin-4(3H)-One:Nadp+ 1'-Oxidoreductase | NADPH + H+ + 2,5-Diamino-6-(5'-phosphoribosylamino)-4-pyrimidineone ⇌ NADP + 2,5-diamino-6-ribitylamino-4(3H)-pyrimidinone 5'-phosphate | cytosol | 1.1.1.302 | hje:HacjB3_09430 | -
2,5-Diamino-6-hydroxy-4-(5-phosphoribosylamino)-pyrimidine 2-aminohydrolase | H2O + H+ + 2,5-Diamino-6-(5'-phosphoribosylamino)-4-pyrimidineone → 5-Amino-6--5-phosphoribosylaminouracil + NH3 | cytosol | 3.5.4.26 | oan:Oant_2528 | -
5-Amino-6-(5-Phosphoribitylamino)Uracil:Nadp+ 1'-Oxidoreductase | 5-Amino-6--5-phosphoribitylaminouracil + NADP ⇌ NADPH + H+ + 5-Amino-6--5-phosphoribosylaminouracil | cytosol | 1.1.1.193 | oan:Oant_2528 | -
3,4-Dihydroxy-2-butanone 4-phosphate synthase | D-Ribulose5-phosphate → Formate + H+ + 3-4-dihydroxy-2-butanone4-phosphate | cytosol | 4.1.99.12 | oan:Oant_0540 | -
5-amino-6-(D-ribitylamino)uracil butanedionetransferase | 3-4-dihydroxy-2-butanone4-phosphate + 4--1-D-Ribitylamino-5-aminouracil → 2 H2O + Phosphate + H+ + 6-7-Dimethyl-8--1-D-ribityllumazine | cytosol | 2.5.1.78 | oan:Oant_3818 or oan:Oant_2526 | -
6,7-Dimethyl-8-(1-D-ribityl)lumazine:6,7-dimethyl-8-(1-D-ribityl) | 2 6-7-Dimethyl-8--1-D-ribityllumazine + H+ → 4--1-D-Ribitylamino-5-aminouracil + Riboflavin | cytosol | 2.5.1.9 | oan:Oant_2527 | -
ATP:riboflavin 5'-phosphotransferase | Riboflavin + ATP ⇌ ADP + FMN | cytosol | 2.7.1.26 | oan:Oant_3030 or sbr:SY1_23010 or clo:HMPREF0868_0253 | -
ATP:FMN adenylyltransferase | ATP + FMN → FAD + PPi | cytosol | 2.7.7.2 | oan:Oant_3030 or sbr:SY1_23010 or clo:HMPREF0868_0253 | -